One subsystem of AGORA2 Staphylococcus saprophyticus subsp saprophyticus KACC 16562, a genome-scale metabolic model of Staphylococcus saprophyticus subsp saprophyticus KACC 16562, version 2.01: 4 reactions and 6 genes.

reaction | equation | compartment | EC | gene rule | PMID
Adenine Phosphoribosyltransferase | Adenine + 5-Phospho-alpha-D-ribose 1-diphosphate => AMP + Diphosphate | cytosol | 2.4.2.7, 2.4.2.8 | SSME_RS06110 or WP_002483102.1 | -
Guanine Phosphoribosyltransferase | Guanine + 5-Phospho-alpha-D-ribose 1-diphosphate => GMP + Diphosphate | cytosol | 2.4.2.22, 2.4.2.7, 2.4.2.8 | SSME_RS11850 | -
Hypoxanthine Phosphoribosyltransferase (Hypoxanthine) | Hypoxanthine + 5-Phospho-alpha-D-ribose 1-diphosphate => IMP + Diphosphate | cytosol | 2.4.2.8 | SSME_RS11850 | -
uracil phosphoribosyltransferase | 5-Phospho-alpha-D-ribose 1-diphosphate + uracil => Diphosphate + UMP | cytosol | 2.4.2.9 | (SSME_RS03815 or SSME_RS08395 or WP_002482718.1) and SSME_RS08395 | -

Genes: SSME_RS06110, WP_002483102.1, SSME_RS11850, SSME_RS03815, SSME_RS08395, WP_002482718.1

Subsystem: Nucleotide salvage pathway